Tetrahydrofolate interconversion in Vibrio agarilyticus

Class: One-carbon metabolism. Proteins placed by automatic annotation (unreviewed entries).

Member: glycine hydroxymethyltransferase (EC 2.1.2.1). Genes: glyA (HGP28_14810, A0A7X8TSU2)
  (6R)-5,10-methylene-5,6,7,8-tetrahydrofolate + glycine + H2O = (6S)-5,6,7,8-tetrahydrofolate + L-serine [RHEA:15481]
Member: methylenetetrahydrofolate reductase (NADH) (EC 1.5.1.54); methylenetetrahydrofolate reductase [NAD(P)H] (EC 1.5.1.20). Genes: metF (HGP28_11390, A0A7X8YHE4)
  (6S)-5-methyl-5,6,7,8-tetrahydrofolate + NAD(+) = (6R)-5,10-methylene-5,6,7,8-tetrahydrofolate + NADH + H(+) [RHEA:19821]
Member: formate--tetrahydrofolate ligase (EC 6.3.4.3). Genes: fhs (HGP28_10970, A0A7X8TR92)
  (6S)-5,6,7,8-tetrahydrofolate + formate + ATP = (6R)-10-formyltetrahydrofolate + ADP + phosphate [RHEA:20221]
Member: methylenetetrahydrofolate dehydrogenase (NADP(+)) (EC 1.5.1.5); methenyltetrahydrofolate cyclohydrolase (EC 3.5.4.9). Genes: folD (HGP28_01440, A0A7X8TN74)
  (6R)-5,10-methylene-5,6,7,8-tetrahydrofolate + NADP(+) = (6R)-5,10-methenyltetrahydrofolate + NADPH [RHEA:22812]
  (6R)-5,10-methenyltetrahydrofolate + H2O = (6R)-10-formyltetrahydrofolate + H(+) [RHEA:23700]
